MapMan bin: Protein biosynthesis > translation initiation > Pre-Initiation Complex (PIC) module > eIF2 Met-tRNA binding factor activity
Species: Solanum tuberosum
Database: MapMan bin assignment (Mercator4 v7, UniTato)
Identifier: 17.3.1.2
Parent bin: Protein biosynthesis > translation initiation > Pre-Initiation Complex (PIC) module
Child terms with annotated genes: Protein biosynthesis > translation initiation > Pre-Initiation Complex (PIC) module > eIF2 Met-tRNA binding factor activity > eIF2 Met-tRNA binding factor complex (9); Protein biosynthesis > translation initiation > Pre-Initiation Complex (PIC) module > eIF2 Met-tRNA binding factor activity > activating factor *(eIF5) of eIF2-GTP hydrolysis (4); Protein biosynthesis > translation initiation > Pre-Initiation Complex (PIC) module > eIF2 Met-tRNA binding factor activity > regulatory factor *(eIF5C) (1); Protein biosynthesis > translation initiation > Pre-Initiation Complex (PIC) module > eIF2 Met-tRNA binding factor activity > eIF2B GDP recycling complex (7)

Protein biosynthesis > translation initiation > Pre-Initiation Complex (PIC) module > eIF2 Met-tRNA binding factor activity > eIF2 Met-tRNA binding factor complex (9):
Soltu.DM.01G021690 Soltu.DM.03G013270 Soltu.DM.04G019750 Soltu.DM.05G024780 Soltu.DM.06G032880 Soltu.DM.08G029790 Soltu.DM.11G017130 Soltu.DM.12G001470 Soltu.DM.12G015100

Protein biosynthesis > translation initiation > Pre-Initiation Complex (PIC) module > eIF2 Met-tRNA binding factor activity > activating factor *(eIF5) of eIF2-GTP hydrolysis (4):
- Soltu.DM.02G026520
- Soltu.DM.02G026540
- Soltu.DM.03G004770
- Soltu.DM.03G004790

Protein biosynthesis > translation initiation > Pre-Initiation Complex (PIC) module > eIF2 Met-tRNA binding factor activity > regulatory factor *(eIF5C) (1):
- Soltu.DM.05G026470

Protein biosynthesis > translation initiation > Pre-Initiation Complex (PIC) module > eIF2 Met-tRNA binding factor activity > eIF2B GDP recycling complex (7):
Soltu.DM.09G027010, Soltu.DM.11G025080, Soltu.DM.01G037630, Soltu.DM.12G008860, Soltu.DM.12G012920, Soltu.DM.11G008550, Soltu.DM.02G030000
